Pathway: Homologous recombination - Peribacillus simplex
KEGG pathway bsj03440
Organism: Peribacillus simplex (Prokaryotes > Bacteria > Bacilli > Peribacillus)
Projected from a reference pathway through KEGG orthologs, so not all of it need apply to this organism.
Class: Genetic Information Processing > Replication and repair

Homologous recombination (HR) is essential for the accurate repair of DNA double-strand breaks (DSBs), potentially lethal lesions. HR takes place in the late S-G2 phase of the cell cycle and involves the generation of a single-stranded region of DNA, followed by strand invasion, formation of a Holliday junction, DNA synthesis using the intact strand as a template, branch migration and resolution. It is investigated that RecA/Rad51 family proteins play a central role. The breast cancer susceptibility protein Brca2 and the RecQ helicase BLM (Bloom syndrome mutated) are tumor suppressors that maintain genome integrity, at least in part, through HR.

[Genes]
- UP17_17390: recombinase RecJ [K07462; EC 3.1.-.-]
- UP17_24010: single-stranded DNA-binding protein [K03111]
- UP17_24965: single-stranded DNA-binding protein [K03111]
- UP17_00020: recombinase RecF [K03629]
- UP17_16670: DNA recombination protein RecO [K03584]
- UP17_00130: recombinase RecR [K06187]
- UP17_08170: recombinase RecA [K03553]
- UP17_18125: DNA polymerase I [K02335; EC 2.7.7.7]
- UP17_17445: ATP-dependent DNA helicase RuvA [K03550]
- UP17_17440: ATP-dependent DNA helicase RuvB [K03551; EC 5.6.2.4]
- UP17_07585: ATP-dependent DNA helicase [K03655; EC 5.6.2.4]
- UP17_17045: hypothetical protein [K03581; EC 3.1.11.5]
- dnaE (UP17_18220): DNA polymerase III DnaE [K02337; EC 2.7.7.7]
- polC (UP17_07970): DNA polymerase III PolC [K03763; EC 2.7.7.7]
- UP17_00010: DNA polymerase III subunit beta [K02338; EC 2.7.7.7]
- UP17_16815: DNA polymerase III subunit delta [K02340; EC 2.7.7.7]
- UP17_00195: DNA polymerase III subunit delta' [K02341; EC 2.7.7.7]
- UP17_13225: DNA polymerase III subunit epsilon [K02342; EC 2.7.7.7]
- UP17_07505: primosomal protein N' [K04066; EC 5.6.2.4]
